Pathway: Homologous recombination - Bernardetia aquimarina
KEGG pathway ber03440
Organism: Bernardetia aquimarina (Prokaryotes > Bacteria > Bacteroidota > Bernardetia)
Derived from the reference map by orthology, which does not show that the pathway is active here.
Only part of this genome's gene assignments is listed here.
Class: Genetic Information Processing > Replication and repair

Homologous recombination (HR) is essential for the accurate repair of DNA double-strand breaks (DSBs), potentially lethal lesions. HR takes place in the late S-G2 phase of the cell cycle and involves the generation of a single-stranded region of DNA, followed by strand invasion, formation of a Holliday junction, DNA synthesis using the intact strand as a template, branch migration and resolution. It is investigated that RecA/Rad51 family proteins play a central role. The breast cancer susceptibility protein Brca2 and the RecQ helicase BLM (Bloom syndrome mutated) are tumor suppressors that maintain genome integrity, at least in part, through HR.

Genes
pnp (ACE193_17835): polyribonucleotide nucleotidyltransferase [K00962; EC 2.7.7.8]
ruvC (ACE193_05690): crossover junction endodeoxyribonuclease RuvC [K01159; EC 3.1.21.10]
polA (ACE193_22245): DNA polymerase I [K02335; EC 2.7.7.7]
dnaE (ACE193_13205): DNA polymerase III subunit alpha [K02337; EC 2.7.7.7]
dnaN (ACE193_06540): DNA polymerase III subunit beta [K02338; EC 2.7.7.7]
ACE193_14610: exonuclease SbcCD subunit D [K03547]
recA (ACE193_07640): recombination protein RecA [K03553]
recO (ACE193_22650): DNA repair protein RecO (recombination protein O) [K03584]
recN (ACE193_08090): DNA repair protein RecN (Recombination protein N) [K03631]
recG (ACE193_04010): ATP-dependent DNA helicase RecG [K03655; EC 5.6.2.4]
priA (ACE193_10260): primosomal protein N' (replication factor Y) (superfamily II helicase) [K04066; EC 5.6.2.4]
recJ (ACE193_17855): single-stranded-DNA-specific exonuclease [K07462; EC 3.1.-.-]
